3,4-dihydroxybenzoate biosynthesis in Mycetocola zhujimingii

Class: Aromatic compound metabolism. Proteins placed by automatic annotation (unreviewed entries).

Sub-pathway: 3,4-dihydroxybenzoate from 3-dehydroquinate
Step 2 of 2: 3-dehydroshikimate dehydratase (EC 4.2.1.118). Genes: DF223_14770 (A0A2U1TAR8)
  3-dehydroshikimate = 3,4-dihydroxybenzoate + H2O [RHEA:24848]
